(R)-pantothenate biosynthesis in Chryseobacterium pennae

Class: Cofactor biosynthesis. Proteins placed by automatic annotation (unreviewed entries).

Sub-pathway: (R)-pantoate from 3-methyl-2-oxobutanoate
Step 1 of 2: 3-methyl-2-oxobutanoate hydroxymethyltransferase (EC 2.1.2.11). Genes: panB (DRF65_06275, A0A3D9CBL2)
  (6R)-5,10-methylene-5,6,7,8-tetrahydrofolate + 3-methyl-2-oxobutanoate + H2O = 2-dehydropantoate + (6S)-5,6,7,8-tetrahydrofolate [RHEA:11824]
Step 2 of 2: 2-dehydropantoate 2-reductase (EC 1.1.1.169). Genes: DRF65_24315 (A0A3D9C1V7)
  (R)-pantoate + NADP(+) = 2-dehydropantoate + NADPH + H(+) [RHEA:16233]

Sub-pathway: beta-alanine from L-aspartate
Step 1 of 1: aspartate 1-decarboxylase (EC 4.1.1.11). Genes: panD (DRF65_07225, A0A3D9CB97)
  L-aspartate + H(+) = beta-alanine + CO2 [RHEA:19497]

Sub-pathway: (R)-pantothenate from (R)-pantoate and beta-alanine
Step 1 of 1: pantoate--beta-alanine ligase (AMP-forming) (EC 6.3.2.1). Genes: panC (DRF65_27535, A0A3D9C114)
  (R)-pantoate + beta-alanine + ATP = (R)-pantothenate + AMP + diphosphate + H(+) [RHEA:10912]
